Ascorbate and aldarate metabolism - Penicillium oxalicum
KEGG pathway pou00053
Organism: Penicillium oxalicum (Eukaryotes > Fungi > Ascomycetes > Eurotiomycetes)
The steps and any description are KEGG's general ones. This genome's genes are matched to them by orthology.
Only part of this genome's gene assignments is listed here.
Class: Metabolism > Carbohydrate metabolism

## Reactions
- UDP-glucose => UDP-glucuronate. UDP-glucose + H2O + 2 NAD+ <=> UDP-glucuronate + 2 NADH + 2 H+ (R00286, EC 1.1.1.22). Catalysed by UDPglucose 6-dehydrogenase: POX_e06204.
- D-Glucuronate <=> L-Gulonate. L-Gulonate + NADP+ <=> D-Glucuronate + NADPH + H+ (R01481, EC 1.1.1.2). Catalysed by alcohol dehydrogenase (NADP+): POX_a01664, POX_b02064, POX_b02784, POX_c04734, POX_d05723, POX_d05864, POX_g08906.
- L-Gulonate <=> L-Gulono-1,4-lactone. L-Gulono-1,4-lactone + H2O <=> L-Gulonate (R02933, EC 3.1.1.17). Catalysed by gluconolactonase: POX_a01002, POX_g08876.
- myo-Inositol => D-Glucuronate. myo-Inositol + Oxygen <=> D-Glucuronate + H2O (R01184, EC 1.13.99.1). Catalysed by inositol oxygenase: POX_f07917.
- D-Glucuronolactone <=> D-Glucarate. D-Glucuronolactone + NAD+ + 2 H2O <=> D-Glucarate + NADH + H+ (R02957, EC 1.2.1.3). Catalysed by aldehyde dehydrogenase (NAD+): POX_b02399, POX_d04855, POX_f08029, POX_g08854.
- 2,5-Dioxopentanoate <=> 2-Oxoglutarate. 2,5-Dioxopentanoate + NADP+ + H2O <=> 2-Oxoglutarate + NADPH + H+ (R00264, EC 1.2.1.3). Catalysed by aldehyde dehydrogenase (NAD+): POX_b02399, POX_d04855, POX_f08029, POX_g08854.
- D-Arabinono-1,4-lactone => Dehydro-D-arabinono-1,4-lactone. D-Arabinono-1,4-lactone + Oxygen <=> Dehydro-D-arabinono-1,4-lactone + Hydrogen peroxide (R02715, EC 1.1.3.37). Catalysed by D-arabinono-1,4-lactone oxidase: POX_c03985.
